Bacterial chemotaxis - Treponema pedis
KEGG pathway tped02030
Organism: Treponema pedis (Prokaryotes > Bacteria > Spirochaetota > Treponema)
Genes are placed on KEGG's reference pathway by orthology. The organism may not use every step.
Class: Cellular Processes > Cell motility

[Interactions and regulation (reference wiring, genes placed by orthology)]
  cheA activates cheY and cheB by phosphorylation.
  cheB activates and inhibits dmcB group (dmcB, dmcA, TPE_0137 [mcp], TPE_0162 [mcp], TPE_0925 [mcp], TPE_0277 [mcp], TPE_0434 [mcp], TPE_0963 [mcp], TPE_0520 [mcp], TPE_0542 [mcp], TPE_1035 [mcp], TPE_1382 [mcp], TPE_0555 [mcp], TPE_0801 [mcp], TPE_1085 [mcp], TPE_1408 [mcp], TPE_1430 [mcp], TPE_0855 [mcp], TPE_1165 [mcp], TPE_1471 [mcp], TPE_1170 [mcp], TPE_1516 [mcp], TPE_1561 [mcp], TPE_1794 [mcp], TPE_1979 [mcp], TPE_2184 [mcp], TPE_2149 [mcp], TPE_2361 [mcp], TPE_2557 [mcp], TPE_2558 [mcp], TPE_2659 [mcp]) by demethylation.
  dmcB group activates the complex of cheW-2/cheW-1 + cheA.
  cheY acts indirectly on the complex of fliY + fliM + fliG/TPE_2792 [fliG].
  The complex of fliY + fliM + fliG/TPE_2792 [fliG] acts indirectly on the complex of motA + motB.
  cheR activates and inhibits dmcB group by methylation.
  cheX inhibits cheY by dephosphorylation.
  fliY inhibits cheY by dephosphorylation.
  D-Galactose activates mglB.

[Genes]
  TPE_0137: methyl-accepting chemotaxis protein [K03406]
  TPE_0162: methyl-accepting chemotaxis protein [K03406]
  dmcB (TPE_0896): methyl-accepting chemotaxis protein DmcB [K03406]
  TPE_0925: methyl-accepting chemotaxis protein [K03406]
  TPE_0277: methyl-accepting chemotaxis protein [K03406]
  TPE_0434: methyl-accepting chemotaxis protein [K03406]
  TPE_0963: methyl-accepting chemotaxis protein [K03406]
  TPE_0520: methyl-accepting chemotaxis protein [K03406]
  TPE_0542: methyl-accepting chemotaxis protein [K03406]
  TPE_1035: methyl-accepting chemotaxis protein [K03406]
  TPE_1382: methyl-accepting chemotaxis protein [K03406]
  TPE_0555: methyl-accepting chemotaxis protein [K03406]
  TPE_0801: methyl-accepting chemotaxis protein [K03406]
  TPE_1085: methyl-accepting chemotaxis protein [K03406]
  TPE_1408: methyl-accepting chemotaxis protein [K03406]
  TPE_1430: methyl-accepting chemotaxis protein [K03406]
  TPE_0855: methyl-accepting chemotaxis protein [K03406]
  TPE_1165: methyl-accepting chemotaxis protein [K03406]
  TPE_1471: methyl-accepting chemotaxis sensory transducerwith Cache sensor [K03406]
  TPE_1170: methyl-accepting chemotaxis protein [K03406]
  TPE_1516: methyl-accepting chemotaxis protein [K03406]
  TPE_1561: methyl-accepting chemotaxis protein [K03406]
  TPE_1794: methyl-accepting chemotaxis protein [K03406]
  TPE_1979: methyl-accepting chemotaxis protein [K03406]
  TPE_2184: methyl-accepting chemotaxis protein [K03406]
  TPE_2149: methyl-accepting chemotaxis protein [K03406]
  TPE_2361: methyl-accepting chemotaxis protein [K03406]
  TPE_2557: methyl-accepting chemotaxis protein [K03406]
  TPE_2558: methyl-accepting chemotaxis protein [K03406]
  TPE_2659: methyl-accepting chemotaxis protein [K03406]
  dmcA (TPE_0009): methyl-accepting chemotaxis protein DmcA [K03406]
  mglB (TPE_0247): galactose/glucose-binding lipoprotein [K10540]
  cheA (TPE_1096): chemotaxis protein CheA [K03407; EC 2.7.13.3]
  cheW-2 (TPE_2047): purine-binding chemotaxis protein [K03408]
  cheW-1 (TPE_1095): chemotaxis protein CheW [K03408]
  cheY (TPE_1093): chemotaxis protein CheY [K03413]
  cheX (TPE_1094): chemotaxis protein CheX [K03409]
  cheB (TPE_1473): protein-glutamate methylesterase [K03412; EC 3.1.1.61, 3.5.1.44]
  cheR (TPE_1474): chemotaxis protein methyltransferase [K00575; EC 2.1.1.80]
  fliG (TPE_2106): flagellar motor switch protein G [K02410]
  TPE_2792: flagellar motor switch protein FliG [K02410]
  fliM (TPE_0604): flagellar motor switch protein FliM [K02416]
  fliY (TPE_0603): bifunctional chemotaxis protein CheC/flagellarmotor switch protein FliY [K02417]
  motA (TPE_0607): motility protein A [K02556]
  motB (TPE_0606): flagellar motor protein MotB [K02557]
